Organism: Azospirillum doebereinerae. Proteins placed by automatic annotation (unreviewed entries).

Sub-pathway: thiamine phosphate from 4-amino-2-methyl-5-diphosphomethylpyrimidine and 4-methyl-5-(2-phosphoethyl)-thiazole
Step 1 of 1: thiamine phosphate synthase (EC 2.5.1.3). Genes: thiE (EJ913_14685, A0A3S1CGR8)
  2-[(2R,5Z)-2-carboxy-4-methylthiazol-5(2H)-ylidene]ethyl phosphate + 4-amino-2-methyl-5-(diphosphooxymethyl)pyrimidine + 2 H(+) = thiamine phosphate + CO2 + diphosphate [RHEA:47844]
  4-methyl-5-(2-phosphooxyethyl)-thiazole + 4-amino-2-methyl-5-(diphosphooxymethyl)pyrimidine + H(+) = thiamine phosphate + diphosphate [RHEA:22328]
  2-(2-carboxy-4-methylthiazol-5-yl)ethyl phosphate + 4-amino-2-methyl-5-(diphosphooxymethyl)pyrimidine + 2 H(+) = thiamine phosphate + CO2 + diphosphate [RHEA:47848]

Sub-pathway: thiamine diphosphate from thiamine phosphate
Step 1 of 1: thiamine-phosphate kinase (EC 2.7.4.16). Genes: thiL (EJ913_00540, A0A3S0V8S3)
  thiamine phosphate + ATP = thiamine diphosphate + ADP [RHEA:15913]

Not placed at a step:
Member: phosphomethylpyrimidine synthase (EC 4.1.99.17). Genes: thiC (EJ913_04375, A0A3S0X1U9)
  5-amino-1-(5-phospho-beta-D-ribosyl)imidazole + S-adenosyl-L-methionine = 4-amino-2-methyl-5-(phosphooxymethyl)pyrimidine + CO + 5'-deoxyadenosine + formate + L-methionine + 3 H(+) [RHEA:24840]
Member: thiazole synthase (EC 2.8.1.10). Genes: thiG (EJ913_25945, A0A3S0WIU9)
  [ThiS sulfur-carrier protein]-C-terminal-Gly-aminoethanethioate + 2-iminoacetate + 1-deoxy-D-xylulose 5-phosphate = [ThiS sulfur-carrier protein]-C-terminal Gly-Gly + 2-[(2R,5Z)-2-carboxy-4-methylthiazol-5(2H)-ylidene]ethyl phosphate + 2 H2O + H(+) [RHEA:26297]
Member: aminopyrimidine aminohydrolase (EC 3.5.99.2). Genes: tenA (EJ913_12200, A0A3S0XMZ2)
  4-amino-5-aminomethyl-2-methylpyrimidine + H2O = 4-amino-5-hydroxymethyl-2-methylpyrimidine + NH4(+) [RHEA:31799]
  thiamine + H2O = 5-(2-hydroxyethyl)-4-methylthiazole + 4-amino-5-hydroxymethyl-2-methylpyrimidine + H(+) [RHEA:17509]
Other members. Genes: thiD (EJ913_15910, A0A3S0V0J3), thiO (EJ913_25955, A0A3S0X7S6)

Pathway: thiamine diphosphate biosynthesis (cofactor biosynthesis) in Azospirillum doebereinerae.
